Carotenoid biosynthesis in Allocoleopsis franciscana PCC 7113
Subsystem of KBase model GCF_000317515.1, a genome-scale metabolic model of Allocoleopsis franciscana PCC 7113. It holds 3 reactions and 1 gene.
The model file names no subsystems; reactions are grouped by the subsystem or pathway that their identifiers have in BiGG, VMH, KEGG or MetaCyc, so a group may be only a fragment of its pathway.

1. Geranylgeranyl-diphosphate:geranylgeranyl-diphosphate geranylgeranyltransferase (rxn01489_c0), EC 2.5.1.32, 2.5.1.99
   2 Geranylgeranyl diphosphate → PPi + H+ + Prephytoene diphosphate  (cytosol)
   Genes: MIC7113_RS13080

2. prephytoene diphosphate:geranylgeranyl-diphosphate geranylgeranyltransferase (rxn02945_c0), EC 2.5.1.32
   Prephytoene diphosphate → PPi + H+ + 15-cis-Phytoene  (cytosol)
   Genes: MIC7113_RS13080

3. prephytoene diphosphate:geranylgeranyl-diphosphate geranylgeranyltransferase (rxn05031_c0), EC 2.5.1.32
   Prephytoene diphosphate → PPi + H+ + Phytoene  (cytosol)
   Genes: MIC7113_RS13080